Vesicle trafficking > post-Golgi trafficking > clathrin coated vesicle (CCV) machinery > AP-1 trans-Golgi network cargo adaptor complex > medium subunit mu (AP1M)
Pisum sativum, MapMan bin assignment (PLAZA 5.0)

Identifier: 22.3.1.2.3
Parent bin: Vesicle trafficking > post-Golgi trafficking > clathrin coated vesicle (CCV) machinery > AP-1 trans-Golgi network cargo adaptor complex

Genes assigned to this bin (2):
- Psat2g093960
- Psat4g115080
